Protein biosynthesis > mRNA quality control > NGD No-Go Decay > DOM34-HBS1 aberrant mRNA detection complex > GTPase component HBS1/SPL33/SKI7
Aquilegia oxysepala, MapMan bin assignment (PLAZA 5.0)

Identifier: 17.3.3.1.2
Parent bin: Protein biosynthesis > mRNA quality control > NGD No-Go Decay > DOM34-HBS1 aberrant mRNA detection complex

Genes assigned to this bin (2):
- Aqoxy6G02767
- Aqoxy7G02538
